Organism: Flavobacterium seoulense. Proteins placed by automatic annotation (unreviewed entries).

Member: UDP-3-O-(3-hydroxymyristoyl)glucosamine N-acyltransferase (EC 2.3.1.191). Genes: lpxD (FEM21_23250, A0A066WKQ9), lpxD (FEM21_30660, A0A066WTB6)
  a UDP-3-O-[(3R)-3-hydroxyacyl]-alpha-D-glucosamine + a (3R)-hydroxyacyl-[ACP] = a UDP-2-N,3-O-bis[(3R)-3-hydroxyacyl]-alpha-D-glucosamine + holo-[ACP] + H(+) [RHEA:53836]

Pathway: LPS lipid A biosynthesis (bacterial outer membrane biogenesis) in Flavobacterium seoulense.
